Sec pathway in Oleispira antarctica RB-8

Genome GCA_000967895.1 (Gammaproteobacteria); 8 of 9 orthologous groups present.

- SecA, Preprotein translocase subunit SecA (COG0653): OLEAN_C29990 (CCK77175.1, 921 aa)
- SecB, Preprotein translocase subunit SecB (COG1952): OLEAN_C03540 (CCK74530.1, 165 aa)
- SecE, Preprotein translocase subunit SecE (COG0690): OLEAN_C02310 (CCK74407.1, 122 aa)
- SecG, Protein translocase subunit SecG (COG1314): OLEAN_C32840 (CCK77460.1, 129 aa)
- SecY, Preprotein translocase subunit SecY (COG0201): OLEAN_C02640 (CCK74440.1, 442 aa)
- Srp, Signal recognition particle GTPase Srp/Ffh (COG0541): OLEAN_C13670 (CCK75543.1, 459 aa)
- FtsY, Signal recognition particle GTPase FtsY (COG0552): OLEAN_C00560 (CCK74232.1, 412 aa)
- YidC, Membrane protein insertase Oxa1/YidC/SpoIIIJ (COG0706): OLEAN_C39170 (CCK78093.1, 576 aa)
Not found in this genome: Oxa1 (COG1422)
